Organism: Novipirellula artificiosorum. Proteins placed by automatic annotation (unreviewed entries).

Sub-pathway: glycine from L-serine
Step 1 of 1: glycine hydroxymethyltransferase (EC 2.1.2.1). Genes: glyA (Poly41_47810, A0A5C6D9H6)
  (6R)-5,10-methylene-5,6,7,8-tetrahydrofolate + glycine + H2O = (6S)-5,6,7,8-tetrahydrofolate + L-serine [RHEA:15481]

Pathway: glycine biosynthesis (amino-acid biosynthesis) in Novipirellula artificiosorum.
